Iron-sulfur cluster biosynthesis in Acinetobacter indicus CIP 110367

Class: Cofactor biosynthesis. Proteins placed by automatic annotation (unreviewed entries).

Member: cysteine desulfurase (EC 2.8.1.7). Genes: iscS (P253_00964, V2UIC9)
  (sulfur carrier)-H + L-cysteine = (sulfur carrier)-SH + L-alanine [RHEA:43892]
